One subsystem of EMBL GEMs Burkholderia ubonensis MSMB22, a genome-scale metabolic model of Burkholderia ubonensis MSMB22: 13 reactions and 13 genes.
The model file names no subsystems; reactions are grouped by the subsystem or pathway that their identifiers have in BiGG, VMH, KEGG or MetaCyc, so a group may be only a fragment of its pathway.

reaction | equation | compartment | EC | gene rule | PMID
Sedoheptulose 1,7-bisphosphate D-glyceraldehyde-3-phosphate-lyase | Sedoheptulose 1,7-bisphosphate <=> Dihydroxyacetone phosphate + D-Erythrose 4-phosphate | cytosol | 4.1.2.13 | WP_042586209.1 | -
Transaldolase | Glyceraldehyde 3-phosphate + Sedoheptulose 7-phosphate <=> D-Erythrose 4-phosphate + D-Fructose 6-phosphate | cytosol | 2.2.1.2 | WP_045567378.1 | -
Transketolase | D-Erythrose 4-phosphate + D-Xylulose 5-phosphate <=> D-Fructose 6-phosphate + Glyceraldehyde 3-phosphate | cytosol | 2.2.1.1 | WP_045566685.1 | -
Transketolase | Alpha-D-Ribose 5-phosphate + D-Xylulose 5-phosphate <=> Glyceraldehyde 3-phosphate + Sedoheptulose 7-phosphate | cytosol | 2.2.1.1 | WP_045566685.1 | -
Glucose 6-phosphate dehydrogenase | D-Glucose 6-phosphate + NADP+ <=> 6-phospho-D-glucono-1,5-lactone + H+ + NADPH | cytosol | 1.1.1.49 | WP_042585622.1 or WP_045566509.1 | -
6-phosphogluconolactonase | 6-phospho-D-glucono-1,5-lactone + H2O => 6-Phospho-D-gluconate + H+ | cytosol | 3.1.1.31 | WP_045566510.1 or WP_045567469.1 | -
6-phosphogluconate dehydratase | 6-Phospho-D-gluconate => 2-Dehydro-3-deoxy-D-gluconate 6-phosphate + H2O | cytosol | 4.2.1.12 | WP_045566671.1 | -
2-dehydro-3-deoxy-phosphogluconate aldolase | 2-Dehydro-3-deoxy-D-gluconate 6-phosphate => Glyceraldehyde 3-phosphate + Pyruvate | cytosol | 4.1.2.55 | WP_010091337.1 | -
Phosphogluconate dehydrogenase | 6-Phospho-D-gluconate + NADP+ => CO2 + NADPH + D-Ribulose 5-phosphate | cytosol | 1.1.1.44 | WP_045564608.1 | -
Ribulose 5-phosphate 3-epimerase | D-Ribulose 5-phosphate <=> D-Xylulose 5-phosphate | cytosol | 5.1.3.1 | WP_042583030.1 | -
Ribose-5-phosphate isomerase | Alpha-D-Ribose 5-phosphate <=> D-Ribulose 5-phosphate | cytosol | 5.3.1.6 | WP_045566183.1 | -
Glucose 6 phosphate isomerase | D-Glucose 6-phosphate <=> Beta D glucose 6 phosphate | cytosol | 5.3.1.9 | WP_045567659.1 | -
Beta-D-Glucose-6-phosphate NADP+ 1-oxoreductase | NADP+ + Beta D glucose 6 phosphate => 6-phospho-D-glucono-1,5-lactone + H+ + NADPH | cytosol | 1.1.1.49 | WP_045566509.1 | -

Subsystem: Pentose phosphate pathway